Organism: Exophiala oligosperma. Proteins placed by automatic annotation (unreviewed entries).

Member: lycopene beta-cyclase (EC 5.5.1.19); 15-cis-phytoene synthase (EC 2.5.1.32). Genes: PV06_03046 (A0A0D2C4A0)
  all-trans-lycopene = gamma-carotene [RHEA:32219]
  gamma-carotene = all-trans-beta-carotene [RHEA:32239]
  2 (2E,6E,10E)-geranylgeranyl diphosphate = 15-cis-phytoene + 2 diphosphate [RHEA:34475]

Pathway: beta-carotene biosynthesis (carotenoid biosynthesis) in Exophiala oligosperma.
